Fatty acid beta-oxidation in Halobiforma nitratireducens JCM 10879

Class: Lipid metabolism. Proteins placed by automatic annotation (unreviewed entries).

Other members. Genes: C446_07407 (M0M490)
